Ether lipid metabolism in Equus caballus
Subsystem of Path2Models BMID000000140317, a genome-scale metabolic model of Equus caballus. It holds 16 reactions and 43 genes.
The model assigns no subsystems; reactions are grouped by the KEGG pathway of their KEGG reaction, so a group may be only a fragment of its pathway. Arrows are two-way because the pipeline did not curate directions.

reaction | equation | compartment | EC | gene rule | PMID
MNXR59623_i: 1-Acyl-glycerone-3-phosphate:long-chain-alcohol O-3-phospho-2-oxopropanyltransferase | 1-acylglycerone 3-phosphate + fatty alcohol <-> Long-chain acid anion + O-alkylglycerone phosphate | intracellular | 2.5.1.26 | AGPS | -
MNXR35994_i: 1-Alkyl-2-acyl-sn-glycero-3-phosphate phosphohydrolase | H2O + 2-Acyl-1-alkyl-sn-glycero-3-phosphate <-> 2 H(+) + phosphate + 1-alkyl-2-acyl-sn-glycerol | intracellular | 3.1.3.4 | PLPP3 or PLPP1 or PLPP2 or LPIN2 or LPIN3 or LPIN1 | -
MNXR47456_i: CDPethanolamine:1-alkyl-2-acylglycerol ethanolaminephosphotransferase | CDP-ethanolamine(1-) + 1-alkyl-2-acyl-sn-glycerol <-> CMP + 1-alkyl-2-acyl-sn-glycero-3-phosphoethanolamine | intracellular | 2.7.8.1 | SELENOI or CEPT1 | -
MNXR47458_i: R07389 | 2-acyl-1-alkyl-sn-glycero-3-phosphocholine + CMP <-> CDP-choline(1-) + 1-alkyl-2-acyl-sn-glycerol | intracellular | 2.7.8.2 | CEPT1 or 100066907 | -
MNXR15636_i: CDP-choline:1-alkyl-2-acetylglycerol cholinephosphotransferase | H(+) + 1-alkyl-2-acetyl-sn-glycero-3-phosphocholine + CMP <-> 1-alkyl-2-acetyl-sn-glycerol + CDP-choline(1-) | intracellular | 2.7.8.2 | CEPT1 or 100066907 | -
MNXR6275_i: 1-Alkyl-2-acetyl-sn-glycero-3-phosphocholine acetohydrolase | H(+) + 1-alkyl-sn-glycero-3-phosphocholine + acetate <-> 1-alkyl-2-acetyl-sn-glycero-3-phosphocholine + H2O | intracellular | 3.1.1.47 | PLA2G7 or PAFAH2 or PAFAH1B2 or PAFAH1B3 or PAFAH1B1 or LPCAT2 or LPCAT4 or LPCAT1 | -
MNXR7817_i: Acetyl-CoA:1-alkyl-sn-glycero-3-phosphocholine 2-O-acetyltransferase | 1-alkyl-sn-glycero-3-phosphocholine + acetyl-CoA(4-) <-> CoA + 1-alkyl-2-acetyl-sn-glycero-3-phosphocholine | intracellular | 2.3.1.67 | LPCAT2 or LPCAT4 or LPCAT1 or PLA2G7 or PAFAH2 or PAFAH1B2 or PAFAH1B3 or PAFAH1B1 | -
MNXR47457_i: Plasmanylcholine 2-acylhydrolase | 1-alkyl-sn-glycero-3-phosphocholine + fatty acid anion <-> 2-acyl-1-alkyl-sn-glycero-3-phosphocholine + H2O | intracellular | 3.1.1.4 | PLA2G4A or PLA2G2A or PLAAT3 or PLA2G1B or PLA2G10 or PLA2G6 or PLA2G3 or PLA2G5 or PLA2G12B or PLA2G4F or PLA2G4D or PLA2G4E or PLA2G4B or PLB1 or PLA2G2C or PLA2G2F or PLA2G2D or PLA2G2E or PLA2G12A or LPCAT2 or LPCAT1 | -
MNXR7814_i: Acyl-CoA:1-alkyl-sn-glycero-3-phosphocholine O-acyltransferase | 1-alkyl-sn-glycero-3-phosphocholine + acyl-CoA <-> CoA + 2-acyl-1-alkyl-sn-glycero-3-phosphocholine | intracellular | 2.3.1.23, 2.3.1.63 | LPCAT2 or LPCAT1 or PLA2G4A or PLA2G2A or PLAAT3 or PLA2G1B or PLA2G10 or PLA2G6 or PLA2G3 or PLA2G5 or PLA2G12B or PLA2G4F or PLA2G4D or PLA2G4E or PLA2G4B or PLB1 or PLA2G2C or PLA2G2F or PLA2G2D or PLA2G2E or PLA2G12A | -
MNXR36416_i: Plasmenylethanolamine 2-acylhydrolase | 1-(alk-1-enyl)-sn-glycero-3-phosphoethanolamine + fatty acid anion <-> 1-(alk-1-enyl)-2-acyl-sn-glycero-3-phosphoethanolamine + H2O | intracellular | 3.1.1.4 | PLA2G4A or PLA2G2A or PLAAT3 or PLA2G1B or PLA2G10 or PLA2G6 or PLA2G3 or PLA2G5 or PLA2G12B or PLA2G4F or PLA2G4D or PLA2G4E or PLA2G4B or PLB1 or PLA2G2C or PLA2G2F or PLA2G2D or PLA2G2E or PLA2G12A or LPCAT4 | -
MNXR26371_i: Acyl-CoA:1-alkenylglycerophosphoethanolamine O-acyltransferase | CoA + 1-(alk-1-enyl)-2-acyl-sn-glycero-3-phosphoethanolamine <-> acyl-CoA + 1-(alk-1-enyl)-sn-glycero-3-phosphoethanolamine | intracellular | 2.3.1.121 | LPCAT4 or PLA2G4A or PLA2G2A or PLAAT3 or PLA2G1B or PLA2G10 or PLA2G6 or PLA2G3 or PLA2G5 or PLA2G12B or PLA2G4F or PLA2G4D or PLA2G4E or PLA2G4B or PLB1 or PLA2G2C or PLA2G2F or PLA2G2D or PLA2G2E or PLA2G12A | -
MNXR36419_i: 1-(1-Alkenyl)-sn-glycero-3-phosphoethanolamine ethanolaminehydrolase | H(+) + H2O + 1-(alk-1-enyl)-sn-glycero-3-phosphoethanolamine <-> ethanolamine + 1-(1-Alkenyl)-sn-glycero-3-phosphate | intracellular | 3.1.4.39 | ENPP2 | -
MNXR17269_i: R07385 | H(+) + 1-(alk-1-enyl)-2-acyl-sn-glycero-3-phosphoethanolamine + H2O <-> ethanolamine + 2-Acyl-1-(1-alkenyl)-sn-glycero-3-phosphate | intracellular | 3.1.4.4 | PLD1 or PLD3 or PLD2 or PLD4 | -
MNXR36417_i: Lysoplasmalogen ethanolamine phosphohydrolase | H2O + 1-(alk-1-enyl)-sn-glycero-3-phosphoethanolamine <-> H(+) + phosphoethanolamine + 1-(1-Alkenyl)-sn-glycerol | intracellular | 3.1.4.- | ENPP6 | -
MNXR17265_i: Plasmenylethanolamine ethanolamine phosphohydrolase | H(+) + phosphoethanolamine + 1-O-(alk-1-enyl)-2-O-acylglycerol <-> 1-(alk-1-enyl)-2-acyl-sn-glycero-3-phosphoethanolamine + H2O | intracellular | 3.1.4.3 | SELENOI or CEPT1 | -
MNXR17268_i: R07384 | H(+) + 1-(alk-1-enyl)-2-acyl-sn-glycero-3-phosphoethanolamine + CMP <-> 1-O-(alk-1-enyl)-2-O-acylglycerol + CDP-ethanolamine(1-) | intracellular | 2.7.8.1 | SELENOI or CEPT1 | -

Genes: AGPS, PLPP3, PLPP1, PLPP2, LPIN2, LPIN3, LPIN1, CEPT1, 100066907, SELENOI, PLA2G7, PAFAH2, PAFAH1B2, PAFAH1B3, PAFAH1B1, LPCAT2, LPCAT4, LPCAT1, PLA2G4A, PLA2G2A, PLAAT3, PLA2G1B, PLA2G10, PLA2G6, PLA2G3, PLA2G5, PLA2G12B, PLA2G4F, PLA2G4D, PLA2G4E, PLA2G4B, PLB1, PLA2G2C, PLA2G2F, PLA2G2D, PLA2G2E, PLA2G12A, PLD1, PLD3, PLD2, PLD4, ENPP2, ENPP6